Pathway: Steroid degradation - Sedimenticola thiotaurini
KEGG pathway seds00984
Organism: Sedimenticola thiotaurini (Prokaryotes > Bacteria > other Gammaproteobacteria > Sedimenticola)
Derived from the reference map by orthology, which does not show that the pathway is active here.
Class: Metabolism > Xenobiotics biodegradation and metabolism

Reactions
  3-[(3aS,4S,5R,7aS)-5-Hydroxy-7a-methyl-1-oxooctahydro-1H-inden-4-yl]-3-oxopropanoyl-CoA => Acetyl-CoA + (3aS,4S,5R,7aS)-5-Hydroxy-7a-methyl-1-oxooctahydro-1H-indene-4-carboxyl-CoA. 3-[(3aS,4S,5R,7aS)-5-Hydroxy-7a-methyl-1-oxooctahydro-1H-inden-4-yl]-3-oxopropanoyl-CoA + CoA <=> (3aS,4S,5R,7aS)-5-Hydroxy-7a-methyl-1-oxooctahydro-1H-indene-4-carboxyl-CoA + Acetyl-CoA (R13479, EC 2.3.1.16). Catalysed by acetyl-CoA acyltransferase: AAY24_02080.
  9-Carboxy-6-methyl-3,7-dioxononanoyl-CoA => Acetyl-CoA + 7-Carboxy-4-methyl-5-oxoheptanoyl-CoA. 9-Carboxy-6-methyl-3,7-dioxononanoyl-CoA + CoA <=> 7-Carboxy-4-methyl-5-oxoheptanoyl-CoA + Acetyl-CoA (R13483, EC 2.3.1.16). Catalysed by acetyl-CoA acyltransferase: AAY24_02080.
  3,24-Dioxocholest-4-en-26-oyl-CoA => Propanoyl-CoA + 3-Oxochol-4-en-24-oyl-CoA. 3,24-Dioxocholest-4-en-26-oyl-CoA + CoA <=> 3-Oxochol-4-en-24-oyl-CoA + Propanoyl-CoA (R13467, EC 2.3.1.16). Catalysed by acetyl-CoA acyltransferase: AAY24_02080.
  3,22-Dioxochol-4-en-24-oyl-CoA => Acetyl-CoA + 3-Oxopregnene-20-carboxyl-CoA. 3,22-Dioxochol-4-en-24-oyl-CoA + CoA <=> 3-Oxopregnene-20-carboxyl-CoA + Acetyl-CoA (R13471, EC 2.3.1.16). Catalysed by acetyl-CoA acyltransferase: AAY24_02080.
